Organism: Schrenkiella parvula
Source: MapMan bin assignment (PLAZA 5.0)

Prospindle assembly factor (2):
Sp2g09090 Sp1g02640

Centromere assembly maintenance (8):
Sp1g00920, Sp4g27520, Sp5g28970, Sp6g08080, Sp6g17700, Sp6g39990, Sp7g04740, Sp7g36260

Kinetochore proteins (6):
Sp7g06840 Sp1g13970 Sp5g13810 Sp2g03510 Sp3g07270 Sp5g07820

Microtubule destabilizing motor protein (3):
Sp3g14410, Sp3g14920, Sp7g14300

MapMan bin: Cell cycle organisation > mitosis and meiosis > chromosome segregation
Identifier: 13.3.2
Parent bin: Cell cycle organisation > mitosis and meiosis
Child terms with annotated genes: Cell cycle organisation > mitosis and meiosis > chromosome segregation > prospindle assembly factor (TPX2) (2); Cell cycle organisation > mitosis and meiosis > chromosome segregation > centromere assembly and maintenance (8); Cell cycle organisation > mitosis and meiosis > chromosome segregation > kinetochore proteins (6); Cell cycle organisation > mitosis and meiosis > chromosome segregation > microtubule destabilizing motor protein (Kinesin-13) (3)
